Pathway: Carbapenem biosynthesis - Kosakonia cowanii
KEGG pathway kco00332
Organism: Kosakonia cowanii (Prokaryotes > Bacteria > Enterobacteria > Kosakonia)
Derived from the reference map by orthology, which does not show that the pathway is active here.
Class: Metabolism > Biosynthesis of other secondary metabolites

Reactions
* L-Glutamate => L-Glutamyl 5-phosphate. ATP + L-Glutamate <=> ADP + L-Glutamyl 5-phosphate (R00239, EC 2.7.2.11). Catalysed by glutamate 5-kinase: BWI95_10390.
* L-Glutamyl 5-phosphate => L-Glutamate 5-semialdehyde. L-Glutamate 5-semialdehyde + Orthophosphate + NADP+ <=> L-Glutamyl 5-phosphate + NADPH + H+ (R03313, EC 1.2.1.41). Catalysed by glutamate-5-semialdehyde dehydrogenase: BWI95_10395.
